Atrazine degradation - Coccidioides posadasii
KEGG pathway cpw00791
Organism: Coccidioides posadasii (Eukaryotes > Fungi > Ascomycetes > Eurotiomycetes)
Derived from the reference map by orthology, which does not show that the pathway is active here.
Class: Metabolism > Xenobiotics biodegradation and metabolism

Reactions:
Cyanamide => Urea. Urea <=> Cyanamide + H2O (R00778, EC 4.2.1.69). Catalysed by cyanamide hydratase: CPC735_053840.
Urea => CO2. Urea + H2O <=> CO2 + 2 Ammonia (R00131, EC 3.5.1.5). Catalysed by urease: CPC735_069440.
Urea => HCO3-. Urea + 2 H2O <=> HCO3- + 2 Ammonia (R13420, EC 3.5.1.5). Catalysed by urease: CPC735_069440.
